Protoporphyrin-IX biosynthesis in Komagataella phaffii CBS 7435

Class: Porphyrin-containing compound metabolism. Proteins placed by automatic annotation (unreviewed entries).

Sub-pathway: 5-aminolevulinate from glycine
Step 1 of 1: 5-aminolevulinate synthase (EC 2.3.1.37). Genes: HEM1 (PP7435_Chr2-0562, F2QS71)
  succinyl-CoA + glycine + H(+) = 5-aminolevulinate + CO2 + CoA [RHEA:12921]

Sub-pathway: coproporphyrinogen-III from 5-aminolevulinate
Step 1 of 4: porphobilinogen synthase (EC 4.2.1.24). Genes: HEM2 (PP7435_Chr4-0567, F2QZA1)
  2 5-aminolevulinate = porphobilinogen + 2 H2O + H(+) [RHEA:24064]
Step 4 of 4: uroporphyrinogen decarboxylase (EC 4.1.1.37). Genes: HEM12 (PP7435_Chr3-0217, F2QUW1)
  uroporphyrinogen III + 4 H(+) = coproporphyrinogen III + 4 CO2 [RHEA:19865]
  uroporphyrinogen I + 4 H(+) = coproporphyrinogen I + 4 CO2 [RHEA:31239]

Sub-pathway: protoporphyrin-IX from protoporphyrinogen-IX
Step 1 of 1: protoporphyrinogen oxidase (EC 1.3.3.4). Genes: HEM14 (PP7435_Chr4-0961, F2R0D3)
  protoporphyrinogen IX + 3 O2 = protoporphyrin IX + 3 H2O2 [RHEA:25576]

Not placed at a step:
Other members. Genes: HEM3 (PP7435_Chr1-1088, F2QP90), HEM4 (PP7435_Chr2-0758, F2QSR5), HEM13 (PP7435_Chr3-0229, F2QUX3)
